# Cell wall organisation > hemicellulose > xylan > modification and degradation

Organism: Actinidia chinensis
Source: MapMan bin assignment (PLAZA 5.0)

Cell wall organisation > hemicellulose > xylan > modification and degradation > O-acetyltransferase (RWA) (3):
Actinidia13346, Actinidia16733, Actinidia19501

Cell wall organisation > hemicellulose > xylan > modification and degradation > xylan O-acetyltransferase (XOAT) (18):
- Actinidia31608
- Actinidia13943
- Actinidia29071
- Actinidia29725
- Actinidia10832
- Actinidia00954
- Actinidia20744
- Actinidia11554
- Actinidia22913
- Actinidia11572
- Actinidia17389
- Actinidia29089
- Actinidia32539
- Actinidia20761
- Actinidia32538
- Actinidia29706
- Actinidia11132
- Actinidia11553

Cell wall organisation > hemicellulose > xylan > modification and degradation > glucuronoxylan 4-O-methyltransferase (2):
Actinidia02564, Actinidia26184

Cell wall organisation > hemicellulose > xylan > modification and degradation > endo-beta-1,4-xylanase (2):
Actinidia10241, Actinidia19280

Identifier: 21.2.2.2
Parent bin: Cell wall organisation > hemicellulose > xylan
Child terms with annotated genes: Cell wall organisation > hemicellulose > xylan > modification and degradation > O-acetyltransferase (RWA) (3); Cell wall organisation > hemicellulose > xylan > modification and degradation > xylan O-acetyltransferase (XOAT) (18); Cell wall organisation > hemicellulose > xylan > modification and degradation > glucuronoxylan 4-O-methyltransferase (2); Cell wall organisation > hemicellulose > xylan > modification and degradation > endo-beta-1,4-xylanase (2)
